A KEGG organism pathway
Organism: Deferribacter desulfuricans (Prokaryotes > Bacteria > Deferribacterota > Deferribacter)
The steps and any description are KEGG's general ones. This genome's genes are matched to them by orthology.

[Genes]
* DEFDS_0615: conserved hypothetical protein [K12340]
* DEFDS_0053: conserved hypothetical protein [K12340]
* DEFDS_1308: general secretion pathway protein D [K02453]
* DEFDS_1309: general secretion pathway protein C [K02452]
* DEFDS_1306: general secretion pathway protein F [K02455]
* DEFDS_1311: general secretion pathway protein G [K02456]
* DEFDS_1315: hypothetical protein [K02460]
* DEFDS_1307: general secretion pathway protein E [K02454; EC 7.4.2.8]
* DEFDS_P021: general secretory pathway protein E [K02454; EC 7.4.2.8]
* secD (DEFDS_0094): preprotein translocase subunit D [K03072]
* secF (DEFDS_0095): preprotein translocase subunit F [K03074]
* secE (DEFDS_1785): preprotein translocase subunit E [K03073]
* secG (DEFDS_0130): preprotein translocase subunit G [K03075]
* secY (DEFDS_1753): preprotein translocase subunit Y [K03076]
* DEFDS_0093: preprotein translocase subunit YajC [K03210]
* DEFDS_0349: preprotein translocase YidC subunit [K03217]
* secA (DEFDS_0046): preprotein translocase, subunit A [K03070; EC 7.4.2.8]
* ftsY (DEFDS_1340): signal recognition particle receptor FtsY [K03110]
* ffh (DEFDS_0255): signal recognition particle protein [K03106; EC 3.6.5.4]
* DEFDS_0987: twin-arginine translocation protein, TatA/E family [K03116]
* tatB (DEFDS_2139): twin-arginine translocation system component TatB [K03116]
* tatC (DEFDS_2140): twin-arginine translocation system component TatC [K03118]

The pathway described above: Bacterial secretion system - Deferribacter desulfuricans
KEGG pathway ddf03070
Class: Environmental Information Processing > Membrane transport
